Menaquinone biosynthesis in Agromyces aureus

Class: Quinol/quinone metabolism. Proteins placed by automatic annotation (unreviewed entries).

Sub-pathway: menaquinol from 1,4-dihydroxy-2-naphthoate
Step 1 of 2: 1,4-dihydroxy-2-naphthoate polyprenyltransferase (EC 2.5.1.74). Genes: menA (ATC03_01750, A0A191WK86)
  an all-trans-polyprenyl diphosphate + 1,4-dihydroxy-2-naphthoate + H(+) = a 2-demethylmenaquinol + CO2 + diphosphate [RHEA:26478]
Step 2 of 2: demethylmenaquinone methyltransferase (EC 2.1.1.163). Genes: menG (ATC03_01780, A0A191WBP6)
  a 2-demethylmenaquinol + S-adenosyl-L-methionine = a menaquinol + S-adenosyl-L-homocysteine + H(+) [RHEA:42640]

Not placed at a step:
Member: o-succinylbenzoate synthase (EC 4.2.1.113). Genes: menC (ATC03_01710, A0A191WBU5)
  (1R,6R)-6-hydroxy-2-succinyl-cyclohexa-2,4-diene-1-carboxylate = 2-succinylbenzoate + H2O [RHEA:10196]
Member: 2-succinyl-5-enolpyruvyl-6-hydroxy-3-cyclohexene-1-carboxylic-acid synthase (EC 2.2.1.9). Genes: menD (ATC03_01765, A0A191WBR0)
  isochorismate + 2-oxoglutarate + H(+) = 5-enolpyruvoyl-6-hydroxy-2-succinyl-cyclohex-3-ene-1-carboxylate + CO2 [RHEA:25593]
Member: 1,4-dihydroxy-2-naphthoyl-CoA synthase (EC 4.1.3.36). Genes: menB (ATC03_01740, A0A191WBV0)
  2-succinylbenzoyl-CoA + H(+) = 1,4-dihydroxy-2-naphthoyl-CoA + H2O [RHEA:26562]
